Carbon fixation in photosynthetic organisms - Acanthamoeba castellanii
KEGG pathway acan00710
Organism: Acanthamoeba castellanii (Eukaryotes > Protists > Amoebozoa > Acanthamoeba)
Derived from the reference map by orthology, which does not show that the pathway is active here.
Class: Metabolism > Energy metabolism

[C4-dicarboxylic acid cycle, phosphoenolpyruvate carboxykinase type (module M00170, complete in this genome)]
1) Phosphoenolpyruvate => Oxaloacetate. Orthophosphate + Oxaloacetate <=> H2O + Phosphoenolpyruvate + CO2 (R00345, EC 4.1.1.31). Catalysed by phosphoenolpyruvate carboxylase: ACA1_059840.
2) Oxaloacetate <=> L-Aspartate. L-Aspartate + 2-Oxoglutarate <=> Oxaloacetate + L-Glutamate (R00355, EC 2.6.1.1). Catalysed by aspartate aminotransferase, cytoplasmic: ACA1_155560, ACA1_350820; aspartate aminotransferase, mitochondrial: ACA1_119240, ACA1_276210.
3) L-Aspartate <=> Oxaloacetate. Reaction R00355 (ACA1_155560, ACA1_350820, ACA1_119240, ACA1_276210), as in step 2 of module M00170.
4) Oxaloacetate => Phosphoenolpyruvate. ATP + Oxaloacetate <=> ADP + Phosphoenolpyruvate + CO2 (R00341, EC 4.1.1.49). Catalysed by phosphoenolpyruvate carboxykinase (ATP): ACA1_230800, ACA1_231010.

[Reductive pentose phosphate cycle (Calvin cycle) (module M00165, partly present)]
1) CO2 + D-Ribulose 1,5-bisphosphate => 3-Phospho-D-glycerate. Reaction R00024. No gene is listed for this step.
2) 3-Phospho-D-glycerate => 3-Phospho-D-glyceroyl phosphate. ATP + 3-Phospho-D-glycerate <=> ADP + 3-Phospho-D-glyceroyl phosphate (R01512, EC 2.7.2.3). Catalysed by phosphoglycerate kinase: ACA1_053240.
3) 3-Phospho-D-glyceroyl phosphate => D-Glyceraldehyde 3-phosphate. Reaction R01061 or R01063. No gene is listed for this step.
4) D-Glyceraldehyde 3-phosphate <=> Glycerone phosphate (R01015, EC 5.3.1.1). Catalysed by triosephosphate isomerase (TIM): ACA1_191150.
5) D-Glyceraldehyde 3-phosphate + Glycerone phosphate => D-Fructose 1,6-bisphosphate. Reaction R01068. No gene is listed for this step.
6) D-Fructose 1,6-bisphosphate => D-Fructose 6-phosphate. D-Fructose 1,6-bisphosphate + H2O <=> D-Fructose 6-phosphate + Orthophosphate (R00762, EC 3.1.3.11). Catalysed by fructose-1,6-bisphosphatase I: ACA1_200220.
7) D-Fructose 6-phosphate + D-Glyceraldehyde 3-phosphate <=> D-Erythrose 4-phosphate + D-Xylulose 5-phosphate (R01067, EC 2.2.1.1). Catalysed by transketolase: ACA1_287820.
8) D-Erythrose 4-phosphate + Glycerone phosphate => Sedoheptulose 1,7-bisphosphate. Reaction R01829. No gene is listed for this step.
9) From the product of step 7: D-Erythrose 4-phosphate + D-Fructose 6-phosphate => Sedoheptulose 7-phosphate + D-Glyceraldehyde 3-phosphate. Sedoheptulose 7-phosphate + D-Glyceraldehyde 3-phosphate <=> D-Erythrose 4-phosphate + D-Fructose 6-phosphate (R08575, EC 2.2.1.2). Catalysed by transaldolase: ACA1_263160.
10) From the product of step 8: Sedoheptulose 1,7-bisphosphate => Sedoheptulose 7-phosphate. Reaction R01845. No gene is listed for this step.
11) Sedoheptulose 7-phosphate + D-Glyceraldehyde 3-phosphate <=> D-Ribose 5-phosphate + D-Xylulose 5-phosphate (R01641, EC 2.2.1.1). Catalysed by transketolase: ACA1_287820.
12) D-Ribose 5-phosphate <=> D-Ribulose 5-phosphate (R01056, EC 5.3.1.6). Catalysed by ribose 5-phosphate isomerase A: ACA1_149380.
13) From the product of step 11: D-Xylulose 5-phosphate => D-Ribulose 5-phosphate. D-Ribulose 5-phosphate <=> D-Xylulose 5-phosphate (R01529, EC 5.1.3.1). Catalysed by ribulose-phosphate 3-epimerase: ACA1_291490.
14) D-Ribulose 5-phosphate => D-Ribulose 1,5-bisphosphate. Reaction R01523. No gene is listed for this step.

[C4-dicarboxylic acid cycle, NAD - malic enzyme type (module M00171, partly present)]
1) Phosphoenolpyruvate => Oxaloacetate. Reaction R00345 (ACA1_059840), as in step 1 of module M00170.
2) Oxaloacetate <=> L-Aspartate. Reaction R00355 (ACA1_155560, ACA1_350820, ACA1_119240, ACA1_276210), as in step 2 of module M00170.
3) L-Aspartate <=> Oxaloacetate. Reaction R00355 (ACA1_155560, ACA1_350820, ACA1_119240, ACA1_276210), as in step 2 of module M00170.
4) Oxaloacetate => (S)-Malate. (S)-Malate + NAD+ <=> Oxaloacetate + NADH + H+ (R00342, EC 1.1.1.37). Catalysed by malate dehydrogenase: ACA1_152960; malate dehydrogenase: ACA1_166070, ACA1_220710.
5) (S)-Malate => Pyruvate. Reaction R00214. No gene is listed for this step.
6) Pyruvate <=> L-Alanine. L-Alanine + 2-Oxoglutarate <=> Pyruvate + L-Glutamate (R00258, EC 2.6.1.2). Catalysed by alanine transaminase: ACA1_174630, ACA1_307500.
7) L-Alanine <=> Pyruvate. Reaction R00258 (ACA1_174630, ACA1_307500), as in step 6 of module M00171.
8) Pyruvate => Phosphoenolpyruvate. Reaction R00206. No gene is listed for this step.

[Further reactions]
- (S)-Malate <=> Pyruvate + CO2. (S)-Malate + NADP+ <=> Pyruvate + CO2 + NADPH + H+ (R00216, EC 1.1.1.40). Catalysed by malate dehydrogenase (oxaloacetate-decarboxylating)(NADP+): ACA1_295880.

[Modules complete in this genome]
- C4-dicarboxylic acid cycle, phosphoenolpyruvate carboxykinase type (M00170)
- CAM (Crassulacean acid metabolism), dark (M00168)
